Pathway: Carbapenem biosynthesis - Porifericola rhodea
KEGG pathway prho00332
Organism: Porifericola rhodea (Prokaryotes > Bacteria > Bacteroidota > Porifericola)
Genes are placed on KEGG's reference pathway by orthology. The organism may not use every step.
Class: Metabolism > Biosynthesis of other secondary metabolites

Reactions
* L-Glutamate => L-Glutamyl 5-phosphate. ATP + L-Glutamate <=> ADP + L-Glutamyl 5-phosphate (R00239, EC 2.7.2.11). Catalysed by glutamate 5-kinase: proB (PZB74_12160).
* L-Glutamyl 5-phosphate => L-Glutamate 5-semialdehyde. L-Glutamate 5-semialdehyde + Orthophosphate + NADP+ <=> L-Glutamyl 5-phosphate + NADPH + H+ (R03313, EC 1.2.1.41). Catalysed by glutamate-5-semialdehyde dehydrogenase: PZB74_12190.
